MapMan bin: Redox homeostasis > glutathione-based redox regulation > glutathione degradation
Species: Actinidia chinensis
Database: MapMan bin assignment (PLAZA 5.0)
Identifier: 10.3.2
Parent bin: Redox homeostasis > glutathione-based redox regulation
Child terms with annotated genes: Redox homeostasis > glutathione-based redox regulation > glutathione degradation > gamma-glutamyl cyclotransferase (3); Redox homeostasis > glutathione-based redox regulation > glutathione degradation > oxoprolinase (2); Redox homeostasis > glutathione-based redox regulation > glutathione degradation > deaminated-glutathione amidase (2)

Redox homeostasis > glutathione-based redox regulation > glutathione degradation > gamma-glutamyl cyclotransferase (3):
Actinidia03336 Actinidia25740 Actinidia03481

Redox homeostasis > glutathione-based redox regulation > glutathione degradation > oxoprolinase (2):
- Actinidia06125
- Actinidia11252

Redox homeostasis > glutathione-based redox regulation > glutathione degradation > deaminated-glutathione amidase (2):
Actinidia03009, Actinidia38231
